MapMan bin: Vesicle trafficking > post-Golgi trafficking > clathrin coated vesicle (CCV) machinery > AP-3 cargo adaptor complex > large subunit beta (AP3B)
Species: Olea europaea
Database: MapMan bin assignment (PLAZA 5.0)
Identifier: 22.3.1.4.2
Parent bin: Vesicle trafficking > post-Golgi trafficking > clathrin coated vesicle (CCV) machinery > AP-3 cargo adaptor complex

Genes assigned to this bin (1):
- Oeu053152.1
